UDP-alpha-D-glucuronate biosynthesis in Paradevosia tibetensis

Class: Nucleotide-sugar biosynthesis. Proteins placed by automatic annotation (unreviewed entries).

Sub-pathway: UDP-alpha-D-glucuronate from UDP-alpha-D-glucose
Step 1 of 1: UDP-glucose 6-dehydrogenase (EC 1.1.1.22). Genes: FNA67_00340 (A0A5B9DIR4)
  UDP-alpha-D-glucose + 2 NAD(+) + H2O = UDP-alpha-D-glucuronate + 2 NADH + 3 H(+) [RHEA:23596]
